Organism: Sphingomonas ginkgonis. Proteins placed by automatic annotation (unreviewed entries).

Other members. Genes: lspA (HMF7854_05315, A0A3R9YLM4)

Pathway: lipoprotein biosynthesis (signal peptide cleavage) (protein modification) in Sphingomonas ginkgonis.
